Pathway: Cytoskeleton in muscle cells - Oryzias melastigma (Indian medaka)
KEGG pathway oml04820
Organism: Oryzias melastigma (Indian medaka) (Eukaryotes > Animals > Fishes > other Teleostei)
Projected from a reference pathway through KEGG orthologs, so not all of it need apply to this organism.
Class: Cellular Processes > Cell motility

Genes
- col1a1b (112154218): collagen, type I, alpha 1b [K06236]
- col1a2 (112162784): collagen alpha-2(I) chain [K06236]
- 112138211: collagen alpha-1(I) chain [K06236]
- 112148664: collagen alpha-1(XXVII) chain B isoform X1 [K19721]
- col11a2 (112161711): collagen alpha-2(XI) chain isoform X2 [K19721]
- col5a2a (112155237): collagen, type V, alpha 2a [K19721]
- si:ch211-196i2.1 (112162852): collagen alpha-1(I) chain [K19721]
- col5a1 (112162870): collagen alpha-1(V) chain isoform X1 [K19721]
- col5a2b (112156711): collagen alpha-2(V) chain [K19721]
- 112163358: collagen alpha-1(XXVII) chain A [K19721]
- col24a1 (112150549): collagen alpha-1(XXIV) chain [K19721]
- si:dkey-21p1.3 (112150728): collagen alpha-1(I) chain [K19721]
- col11a1a (112151307): collagen, type XI, alpha 1a [K19721]
- col5a3b (112137413): collagen alpha-1(XI) chain [K19721]
- col5a3a (112146143): collagen, type V, alpha 3a [K19721]
- 112139449: collagen alpha-1(XI) chain [K19721]
- 112161829: collagen alpha-1(IX) chain isoform X2 [K08131]
- col9a1a (112157493): collagen, type IX, alpha 1a [K08131]
- 112136330: collagen alpha-1(IX) chain isoform X1 [K08131]
- col9a3 (112159103): collagen alpha-3(IX) chain [K08131]
- col9a2 (112137907): collagen alpha-2(IX) chain [K08131]
- dcn (112153584): decorin isoform X1 [K04660]
- elnb (112142549): elastin b isoform X1 [K14211]
- elna (112149583): elastin a isoform X11 [K14211]
- col6a1 (112147621): collagen alpha-1(VI) chain [K06238]
- col6a2 (112147656): collagen alpha-2(VI) chain [K06238]
- 112155062: collagen alpha-2(VI) chain isoform X1 [K06238]
- col6a4a (112136582): collagen alpha-6(VI) chain isoform X1 [K06238]
- 112136679: collagen alpha-6(VI) chain [K06238]
- 112137965: collagen alpha-3(VI) chain isoform X1 [K06238]
- 112147575: thrombospondin-1 [K16857]
- 112158403: thrombospondin-1 [K16857]
- 112154117: thrombospondin-2 isoform X3 [K04659]
- thbs4a (112148514): thrombospondin-4a [K04659]
- thbs2a (112162114): thrombospondin-2 isoform X1 [K04659]
- thbs4b (112163141): thrombospondin-4-B [K04659]
- 112150733: cartilage oligomeric matrix protein [K04659]
- thbs3a (112136544): thrombospondin-3a isoform X1 [K04659]
- fbn1 (112160628): fibrillin-1 isoform X3 [K06825]
- fbn3 (112150367): fibrillin-2b [K23342]
- col4a2 (112155378): collagen alpha-2(IV) chain isoform X1 [K06237]
- col4a1 (112155380): collagen alpha-1(IV) chain [K06237]
- col4a6 (112155846): collagen alpha-6(IV) chain [K06237]
- col4a5 (112155948): collagen alpha-5(IV) chain isoform X1 [K06237]
- col4a3 (112149958): collagen alpha-5(IV) chain [K06237]
- col4a4 (112149682): collagen alpha-4(IV) chain isoform X1 [K06237]
- fbln2 (112145638): fibulin-2 [K17307]
- fbln1 (112152469): fibulin-1 isoform X1 [K17307]
- 112152804: fibulin-1 [K17307]
- 112159601: fibulin-2 isoform X1 [K17307]
- hspg2 (112158594): basement membrane-specific heparan sulfate proteoglycan core protein isoform X16 [K06255]
- nid1a (112162077): nidogen-1 [K06826]
- 112157133: nidogen-1 [K06826]
- nid2a (112160062): nidogen-2 isoform X1 [K06826]
- fn1a (112154941): fibronectin 1a [K05717]
- 112143254: syndecan-2 [K16336]
- sdc2 (112162615): syndecan-2 [K16336]
- sdc3 (112160502): syndecan-3 [K16337]
- sdc4 (112145552): syndecan-4 isoform X1 [K16338]
- agrn (112159698): agrin isoform X2 [K06254]
- bgnb (112159810): biglycan b [K08118]
- dsg2l (112147490): desmoglein-2 [K07597]
- 112136784: desmoglein-2 [K07597]
- 112136786: desmoglein-2 isoform X3 [K07597]
- 112137030: desmoglein-2 [K07597]
- 112157121: plakophilin-2 [K12642]
- jupa (112137279): junction plakoglobin a [K10056]
- 112147629: desmoplakin isoform X1 [K10381]
- viml (112147535): vimentin A2 [K07606]
- 112145022: vimentin-like [K07606]
- desma (112155501): desmin a [K07610]
- desmb (112156785): desmin [K07610]
- lama2 (112158177): laminin subunit alpha-2 [K05637]
- itga1 (112163365): integrin alpha-1 [K06480]
- itga2.2 (112148294): integrin alpha-2 [K06481]
- 112153928: integrin alpha-3 [K06482]
- itga3b (112154490): integrin alpha-3b isoform X1 [K06482]
- itga4 (112155051): integrin alpha-4 [K06483]
- 112145770: integrin alpha-5 [K06484]
- itga5 (112158870): integrin alpha-5 isoform X2 [K06484]
- 112147446: integrin alpha-6 isoform X1 [K06485]
- itga6a (112155436): integrin alpha-6 isoform X1 [K06485]
- 112153693: integrin alpha-6 [K06485]
- itga7 (112145140): integrin alpha-7 isoform X1 [K06583]
- itga8 (112143333): integrin alpha-8 [K06584]
- itga9 (112161424): integrin alpha-9 [K06585]
- itga10 (112143809): integrin alpha-10 [K06586]
- itga11a (112161145): integrin alpha-11a [K06587]
- 112151709: integrin alpha-11 isoform X2 [K06587]
- itgav (112154815): integrin alpha-V [K06487]
- itgb1a (112151397): integrin beta-1a isoform X1 [K05719]
- 112154448: integrin beta-3 [K06493]
- 112146702: integrin beta-3 [K06493]
- itgb4 (112141348): integrin beta-4 isoform X1 [K06525]
- itgb5 (112140932): integrin beta-5 [K06588]
- itgb6 (112161279): integrin beta-6 [K06589]
- 112141549: integrin beta-8-like [K06591]
- itgb8 (112137373): integrin beta-8 [K06591]
- tln2a (112160508): talin-2a isoform X1 [K06271]
- tln1 (112162975): talin-1 isoform X1 [K06271]
- tln2b (112152393): talin-2 isoform X1 [K06271]
- 112154277: vinculin [K05700]
- 112162016: vinculin isoform X1 [K05700]
- actn3b (112156391): alpha-actinin-3b [K21073]
- actn2b (112161815): LOW QUALITY PROTEIN: alpha-actinin-2b [K21073]
- actb1 (112137204): actin, cytoplasmic 1 [K05692]
- actb2 (112146789): actin, cytoplasmic 2 [K05692]
- dag1 (112145007): dystroglycan [K06265]
- 112159112: dystroglycan [K06265]
- sgca (112154422): alpha-sarcoglycan [K12565]
- sgce (112163015): epsilon-sarcoglycan isoform X1 [K27061]
- sgcb (112137050): beta-sarcoglycan [K12566]
- sgcd (112139576): delta-sarcoglycan isoform X1 [K12563]
- sgcg (112153371): gamma-sarcoglycan [K12564]
- 112137166: zeta-sarcoglycan [K27062]
- 112156441: zeta-sarcoglycan [K27062]
- sspn (112152200): sarcospan [K22194]
- dmd (112140225): dystrophin isoform X1 [K10366]
- snta1 (112144751): alpha-1-syntrophin [K24063]
- sntb2 (112152812): beta-2-syntrophin [K24064]
- sntb1 (112143817): beta-1-syntrophin isoform X1 [K24064]
- dtna (112147457): dystrobrevin alpha [K26998]
- 112152688: filamin-C isoform X1 [K27393]
- 112154050: filamin-C isoform X1 [K27393]
- atp1a3a (112161935): sodium/potassium-transporting ATPase subunit alpha-3a [K01539; EC 7.2.2.13]
- atp1a3b (112143633): sodium/potassium-transporting ATPase subunit alpha-3b [K01539; EC 7.2.2.13]
- 112156656: sodium/potassium-transporting ATPase subunit alpha-1 [K01539; EC 7.2.2.13]
- 112156657: sodium/potassium-transporting ATPase subunit alpha-1 [K01539; EC 7.2.2.13]
- atp1a2a (112151412): sodium/potassium-transporting ATPase subunit alpha-2 [K01539; EC 7.2.2.13]
- atp1b1b (112142014): sodium/potassium-transporting ATPase subunit beta-1b [K01540]
- atp1b2b (112142741): sodium/potassium-transporting ATPase subunit beta-2b [K01540]
- atp1b3b (112149183): sodium/potassium-transporting ATPase subunit beta-3b [K01540]
- atp1b1a (112150471): sodium/potassium-transporting ATPase subunit beta-1a [K01540]
- 112144431: sodium/potassium-transporting ATPase subunit beta-3 [K01540]
- 112158974: sodium/potassium-transporting ATPase subunit beta-2 [K01540]
- atp1b4 (112153581): protein ATP1B4 [K01540]
- 112154138: ankyrin-3 isoform X1 [K09259]
- 112161460: ankyrin-3 isoform X1 [K09259]
- sptan1 (112141653): spectrin alpha chain, non-erythrocytic 1 isoform X1 [K06114]
- 112161767: spectrin beta chain, non-erythrocytic 1 isoform X1 [K06115]
- 112149718: spectrin beta chain, non-erythrocytic 4 isoform X1 [K06115]
- 112143474: spectrin beta chain, non-erythrocytic 1 isoform X1 [K06115]
- 112138045: spectrin beta chain, non-erythrocytic 4 [K06115]
- sptbn2 (112139743): spectrin family protein [K23932]
- csrp2 (112155832): cysteine and glycine-rich protein 2 [K09377]
- csrp1b (112145691): cysteine and glycine-rich protein 1b [K09377]
- csrp1a (112159208): cysteine and glycine-rich protein 1a [K09377]
- csrp3 (112138910): cysteine and glycine-rich protein 3 [K09377]
- 112142324: myosin heavy chain, fast skeletal muscle [K24220]
- 112144691: myosin heavy chain, fast skeletal muscle [K24220]
- 112144692: myosin heavy chain, fast skeletal muscle [K24220]
- 112146234: myosin-6 [K24220]
- 112146862: myosin heavy chain, fast skeletal muscle [K24220]
- 112151813: myosin heavy chain, fast skeletal muscle [K24220]
- 112152161: myosin heavy chain, fast skeletal muscle [K24220]
- 112152169: myosin heavy chain, fast skeletal muscle [K24220]
- 112146863: myosin heavy chain, fast skeletal muscle [K24220]
- 112146864: myosin heavy chain, fast skeletal muscle [K24220]
- 112146865: myosin heavy chain, fast skeletal muscle isoform X1 [K24220]
- 112146866: myosin heavy chain, fast skeletal muscle [K24220]
- myh6 (112158040): myosin-6 [K17751]
- 112147111: myosin-7 [K17751]
- 112151095: myosin-6 [K17751]
- 112147112: myosin-7 [K17751]
- 112147114: myosin-7 [K17751]
- 112156981: myosin-10 [K10352]
- 112157176: myosin-9 [K10352]
- myh11a (112137627): myosin-11a [K10352]
- 112146111: myosin-10 isoform X1 [K10352]
- 112146852: myosin-9 isoform X1 [K10352]
- myl1 (112155203): myosin, light chain 1, alkali; skeletal, fast [K05738]
- 112140108: myosin light chain 4 [K12749]
- myl13 (112147526): myosin, light chain 13 [K12749]
- 112163223: myosin light chain 4 [K12750]
- myl2b (112148199): myosin, light chain 2b, regulatory, cardiac, slow [K10351]
- myl2a (112145777): myosin regulatory light chain 2a isoform X1 [K10351]
- myl7 (112148445): myosin regulatory light chain 2, atrial isoform [K12754]
- myl9b (112144837): myosin regulatory light polypeptide 9b [K12755]
- mylpfb (112154562): myosin light chain, phosphorylatable, fast skeletal muscle b [K12758]
- mylpfa (112146276): myosin light chain, phosphorylatable, fast skeletal muscle a [K12758]
- 112141119: myosin-binding protein C, slow-type [K12557]
- mybpc1 (112158256): myosin-binding protein C, slow-type isoform X1 [K12557]
- 112154542: myosin-binding protein C, fast-type isoform X1 [K12558]
- mybpc2a (112146123): myosin binding protein Ca isoform X1 [K12558]
- mybpc3 (112160511): myosin-binding protein C, cardiac-type isoform X1 [K12568]
- mybphb (112145764): myosin binding protein Hb isoform X1 [K24494]
- mybpha (112159187): myosin binding protein Ha isoform X1 [K24494]
- acta1b (112161115): actin, alpha skeletal muscle A [K12314]
- acta1a (112138110): LOW QUALITY PROTEIN: actin alpha 1, skeletal muscle a [K12314]
- 112144614: actin, alpha cardiac muscle [K12314]
- actc1a (112157710): actin, alpha cardiac muscle 1a [K12314]
- 112140029: troponin C, slow skeletal and cardiac muscles [K05865]
- tnnc1a (112158877): troponin C type 1a (slow) [K05865]
- 112155482: troponin I, slow skeletal muscle [K10371]
- 118598844: troponin I, slow skeletal muscle-like [K10371]
- tnni1b (112145692): troponin I type 1b (skeletal, slow) isoform X1 [K10371]
- 112152320: troponin I, slow skeletal muscle [K10371]
- tnni1a (112159210): troponin I, slow skeletal muscle [K10371]
- 112141072: troponin T, slow skeletal muscle isoform X2 [K10372]
- 112154618: troponin T, slow skeletal muscle isoform X3 [K10372]
- tnnc2.1 (112158816): troponin C, skeletal muscle [K12042]
- tnnc2.2 (112158817): troponin C, skeletal muscle [K12042]
- 112152520: troponin I, fast skeletal muscle [K12043]
- 112152521: troponin I, fast skeletal muscle [K12043]
- 112152522: troponin I, fast skeletal muscle [K12043]
- 112138437: troponin I, fast skeletal muscle [K12043]
- 112152909: troponin I, fast skeletal muscle [K12043]
- 112152910: troponin I, fast skeletal muscle [K12043]
- 112140180: troponin T, fast skeletal muscle isoforms isoform X1 [K12046]
- tnnt3a (112152341): troponin T type 3a (skeletal, fast) isoform X1 [K12046]
- tnnt2c (112153193): troponin T2c, cardiac [K12045]
- 112157911: troponin T, cardiac muscle isoforms isoform X4 [K12045]
- tnnt2b (112145653): troponin T, cardiac muscle isoforms isoform X1 [K12045]
- tnnt2d (112152147): troponin T2d, cardiac [K12045]
- tnnt2a (112159213): troponin T type 2a (cardiac) [K12045]
- tpma (112160715): tropomyosin alpha-1 chain isoform X1 [K10373]
- tpm2 (112136182): tropomyosin beta chain isoform X1 [K10373]
- tpm1 (112151854): tropomyosin alpha-1 chain isoform X1 [K10373]
- 112163052: tropomyosin alpha-3 chain [K09290]
- 112137654: tropomyosin alpha-3 chain [K09290]
- 112139353: tropomyosin alpha-4 chain isoform X1 [K09290]
- tpm4b (112147236): tropomyosin alpha-1 chain isoform X1 [K10375]
- tpm4a (112150655): tropomyosin alpha-1 chain isoform X1 [K10375]
- ttn.2 (112155183): titin [K12567; EC 2.7.11.1]
- ttn.1 (112143467): titin [K12567; EC 2.7.11.1]
- myot (112153359): palladin [K19875]
- tcap (112146537): telethonin [K19879]
- 112155949: synaptopodin-2 isoform X1 [K24066]
- neb (112155072): nebulin isoform X1 [K18267]
- 118598312: nebulette-like [K25865]
- 112139594: nebulette [K25865]
- nebl (112142283): nebulette isoform X3 [K25865]
- myoz1a (112161730): myozenin-1a [K26050]
- myoz2a (112155950): myozenin-2 [K26050]
- 112153446: myozenin-2 isoform X1 [K26050]
- myoz2b (112157146): myozenin-2b [K26050]
- myoz1b (112154346): myozenin-1b isoform X1 [K26050]
- 112140774: PDZ and LIM domain protein 1-like [K23353]
- pdlim1 (112161692): PDZ and LIM domain protein 1 [K23353]
- pdlim2 (112148850): PDZ and LIM domain protein 2 isoform X1 [K23353]
- pdlim4 (112142837): PDZ and LIM domain protein 4 isoform X1 [K23353]
- 112137637: PDZ and LIM domain protein 3 [K23353]
- 112145358: F-actin-capping protein subunit alpha-1 [K10364]
- capza1b (112158938): F-actin-capping protein subunit alpha-1b [K10364]
- 112139210: F-actin-capping protein subunit alpha-2 [K10364]
- capzb (112145017): F-actin-capping protein subunit beta isoform X1 [K10365]
- xirp2b (112155481): xin actin-binding repeat-containing protein 2 [K27381]
- xirp1 (112147707): xin actin-binding repeat-containing protein 1 isoform X1 [K27381]
- xirp2a (112160052): xin actin-binding repeat-containing protein 2 [K27381]
- 112154596: nebulin-related-anchoring protein isoform X1 [K24421]
- mypn (112161584): myopalladin isoform X1 [K22028]
- 112161941: PDZ and LIM domain protein 7 isoform X2 [K19867]
- pdlim5a (112148774): PDZ and LIM domain protein 5a isoform X1 [K19867]
- pdlim5b (112163217): PDZ and LIM domain protein 5b [K19867]
- pdlim7 (112153113): PDZ and LIM domain protein 7 [K19867]
- ldb3b (112154639): LIM domain-binding protein 3b [K19867]
- tmod2 (112161006): tropomodulin-2 [K10370]
- 112143842: tropomodulin-1 [K10370]
- tmod4 (112136490): tropomodulin-4 [K10370]
- tmod1 (112137402): tropomodulin-1 isoform X2 [K10370]
- zyx (112143656): zyxin [K06273]
- fhl1a (112153764): four and a half LIM domains protein 1a isoform X1 [K14365]
- 112138974: four and a half LIM domains protein 1 isoform X1 [K14365]
- fhl2a (112155000): four and a half LIM domains protein 2a [K14380]
- fhl3a (112143328): four and a half LIM domains protein 3 [K24414]
- lmod1b (112144685): leiomodin-1 [K22030]
- lmod3 (112158858): leiomodin-3 [K22030]
- lmod2b (112158946): leiomodin-2 [K22030]
- 112161537: ankyrin repeat domain-containing protein 1 [K21433]
- fmnl1b (112154556): formin-like protein 1 isoform X1 [K23957]
- 112142202: formin-like protein 2 [K23957]
- fmnl2a (112155083): formin-like protein 2 isoform X1 [K23957]
- fmnl3 (112159446): formin-like protein 3 isoform X1 [K23957]
- fmnl1a (112146406): formin-like protein 1 [K23957]
- inf2 (112142415): inverted formin-2 isoform X1 [K23958]
- 112158109: inverted formin-2 [K23958]
- 112153768: disheveled-associated activator of morphogenesis 1 isoform X1 [K04512]
- 112157884: disheveled-associated activator of morphogenesis 1 [K04512]
- 112153296: protein diaphanous homolog 1 isoform X1 [K05740]
- diaph2 (112153214): protein diaphanous homolog 2 isoform X1 [K05741]
- 112160910: protein diaphanous homolog 3 isoform X1 [K05745]
- 112140430: formin-2 [K02184]
- 112162177: formin-2 [K02184]
- myom1a (112147528): myomesin 1a (skelemin) isoform X1 [K24495]
- myom2b (112161196): myomesin-2 isoform X1 [K24495]
- myom3 (112143786): myomesin-3 [K24495]
- myom2a (112157009): M-protein, striated muscle [K24495]
- myom1b (112151625): M-protein, striated muscle isoform X1 [K24495]
- eno3 (112141511): beta-enolase [K01689; EC 4.2.1.11]
- 112162694: gamma-enolase [K01689; EC 4.2.1.11]
- 112143680: gamma-enolase [K01689; EC 4.2.1.11]
- eno1b (112145710): enolase 1b, (alpha) [K01689; EC 4.2.1.11]
- eno1a (112158789): enolase 1a, (alpha) isoform X1 [K01689; EC 4.2.1.11]
- ank2b (112155869): ankyrin-2b isoform X14 [K09255]
- ank2a (112157539): ankyrin-2 isoform X1 [K09255]
- ckmb (112149753): creatine kinase, muscle b [K27382; EC 2.7.3.2]
- ckma (112138055): creatine kinase, muscle a [K27382; EC 2.7.3.2]
- zgc:172076 (112157338): zgc:172076 [K27382; EC 2.7.3.2]
- trim55a (112144332): tripartite motif-containing protein 55a [K10654]
- trim55b (112151340): tripartite motif-containing protein 55b isoform X1 [K10654]
- 112159145: tripartite motif-containing protein 54 isoform X1 [K10654]
- trim63b (112138016): E3 ubiquitin-protein ligase TRIM63 [K10655; EC 2.3.2.27]
- 112145700: AMP deaminase 2 isoform X1 [K01490; EC 3.5.4.6]
- ampd3b (112152383): AMP deaminase 3b isoform X1 [K01490; EC 3.5.4.6]
- ampd2b (112159478): AMP deaminase 2 isoform X2 [K01490; EC 3.5.4.6]
- ampd1 (112159560): AMP deaminase 1 isoform X2 [K01490; EC 3.5.4.6]
- ampd3a (112160290): AMP deaminase 3 [K01490; EC 3.5.4.6]
- obscnb (112147271): obscurin [K17531; EC 2.7.11.1]
- obscna (112150726): obscurin isoform X1 [K17531; EC 2.7.11.1]
- capn3a (112144429): calpain-3 isoform X1 [K08573; EC 3.4.22.54]
- capn3b (112158058): calpain-3b [K08573; EC 3.4.22.54]
- macf1b (112140489): plectin [K10388]
- syne3 (112146345): nesprin-3 isoform X1 [K21761]
- syne1b (112142295): nesprin-1 isoform X1 [K19326]
- syne1a (112157838): nesprin-1 isoform X1 [K19326]
- sun2 (112137098): uncharacterized protein si:dkey-92f12.2 isoform X1 [K19347]
- sun1b (112146041): SUN domain-containing protein 1 isoform X1 [K19347]
- 112145746: transmembrane protein 43 [K27488]
- emd (112159394): emerin (Emery-Dreifuss muscular dystrophy) isoform X1 [K12569]
- lbr (112140975): delta(14)-sterol reductase LBR isoform X1 [K19532; EC 1.3.1.70]
- lmnl3 (112160676): lamin L3 [K12641]
- 112160885: lamin-A isoform X1 [K12641]
- lmna (112136540): lamin [K12641]
- lmnb2 (112136805): lamin-B2 [K07611]

Related pathways
- ECM-receptor interaction; Motor proteins
